Histidine biosynthesis in Acidiferrobacter SPIII 3

Genome GCF_003184265.1 (Gammaproteobacteria); 10 of 11 orthologous groups present.

- PrsA, Phosphoribosylpyrophosphate synthetase (COG0462; EC 2.7.6.1): C4901_RS02420 (WP_205736279.1, 311 aa)
  D-ribose 5-phosphate + ATP = 5-phospho-alpha-D-ribose 1-diphosphate + AMP + H(+)
- HisG, ATP phosphoribosyltransferase (COG0040; EC 2.4.2.17): C4901_RS03140 (WP_110136092.1, 212 aa)
  1-(5-phospho-beta-D-ribosyl)-ATP + diphosphate = 5-phospho-alpha-D-ribose 1-diphosphate + ATP
- HisI2, Phosphoribosyl-ATP pyrophosphohydrolase (COG0140; EC 3.6.1.31): C4901_RS03180 (WP_110136099.1, 107 aa)
  1-(5-phospho-beta-D-ribosyl)-ATP + H2O = 1-(5-phospho-beta-D-ribosyl)-5'-AMP + diphosphate + H(+)
- HisI1, Phosphoribosyl-AMP cyclohydrolase (COG0139; EC 3.5.4.19): C4901_RS03175 (WP_110136098.1, 141 aa)
  1-(5-phospho-beta-D-ribosyl)-5'-AMP + H2O = 1-(5-phospho-beta-D-ribosyl)-5-[(5-phospho-beta-D-ribosylamino)methylideneamino]imidazole-4-carboxamide
- HisA, Phosphoribosylformimino-5-aminoimidazole carboxamide ribonucleotide (ProFAR) isomerase (COG0106; EC 5.3.1.16): C4901_RS03165 (WP_110136097.1, 252 aa)
  1-(5-phospho-beta-D-ribosyl)-5-[(5-phospho-beta-D-ribosylamino)methylideneamino]imidazole-4-carboxamide = 5-[(5-phospho-1-deoxy-D-ribulos-1-ylimino)methylamino]-1-(5-phospho-beta-D-ribosyl)imidazole-4-carboxamide
- HisF, Imidazole glycerol-phosphate, synthase subunit (COG0107; EC 4.3.2.10): C4901_RS03170 (WP_110138501.1, 252 aa)
  5-[(5-phospho-1-deoxy-D-ribulos-1-ylimino)methylamino]-1-(5-phospho-beta-D-ribosyl)imidazole-4-carboxamide + L-glutamine = D-erythro-1-(imidazol-4-yl)glycerol 3-phosphate + 5-amino-1-(5-phospho-beta-D-ribosyl)imidazole-4-carboxamide + L-glutamate + H(+)
- HisH, Imidazole glycerol-phosphate synthase, glutamine amidotransferase subunit (COG0118; EC 4.3.2.10): C4901_RS03160 (WP_110136096.1, 216 aa)
  5-[(5-phospho-1-deoxy-D-ribulos-1-ylimino)methylamino]-1-(5-phospho-beta-D-ribosyl)imidazole-4-carboxamide + L-glutamine = D-erythro-1-(imidazol-4-yl)glycerol 3-phosphate + 5-amino-1-(5-phospho-beta-D-ribosyl)imidazole-4-carboxamide + L-glutamate + H(+)
- HisB2, Imidazole glycerol-phosphate dehydratase (COG0131; EC 4.2.1.19): C4901_RS03155 (WP_110136095.1, 195 aa)
  D-erythro-1-(imidazol-4-yl)glycerol 3-phosphate = 3-(imidazol-4-yl)-2-oxopropyl phosphate + H2O
- HisB1/GmhB, Histidinol phosphatase, HAD superfamily (COG0241; EC 3.1.3.15): C4901_RS01160 (WP_110135762.1, 184 aa), C4901_RS09005 (WP_110137045.1, 203 aa)
  L-histidinol phosphate + H2O = L-histidinol + phosphate
- HisD, Histidinol dehydrogenase (COG0141; EC 1.1.1.23): C4901_RS03145 (WP_110136093.1, 432 aa)
  L-histidinol + 2 NAD(+) + H2O = L-histidine + 2 NADH + 3 H(+)
Not found in this genome: HIS2 (COG1387)
